Organism: Aliiroseovarius sediminilitoris. Proteins placed by automatic annotation (unreviewed entries).

Sub-pathway: L-glutamate from L-proline
Step 2 of 2: L-glutamate gamma-semialdehyde dehydrogenase (EC 1.2.1.88); proline dehydrogenase (EC 1.5.5.2). Genes: SAMN05444851_1188 (A0A1I0NY28)
  L-glutamate 5-semialdehyde + NAD(+) + H2O = L-glutamate + NADH + 2 H(+) [RHEA:30235]
  L-proline + a quinone = (S)-1-pyrroline-5-carboxylate + a quinol + H(+) [RHEA:23784]

Pathway: L-proline degradation into L-glutamate (amino-acid degradation) in Aliiroseovarius sediminilitoris.
